Oxidative phosphorylation in Laccaria amethystina LaAM-08-1

Class: Energy metabolism. Proteins placed by automatic annotation (unreviewed entries).

Other members. Genes: K443DRAFT_682457 (A0A0C9WUY9), K443DRAFT_674071 (A0A0C9XYL0)
